# Curtobacterium sp. MCJR17_043

Carbohydrate-active enzymes of this genome, by CAZy family (locus or protein name [GenBank protein]).
Taxonomy ID: 2175660
Lineage: cellular organisms; Bacteria; Bacillati; Actinomycetota; Actinomycetes; Micrococcales; Microbacteriaceae; Curtobacterium; unclassified Curtobacterium
Glycoside Hydrolases (GH) in 50 proteins; GlycosylTransferases (GT) in 41 proteins; Carbohydrate Esterases (CE) in 3 proteins; Carbohydrate-Binding Modules (CBM) in 11 proteins

GH1 (2): DEJ15_01890 [WIB36057.1]; DEJ15_04510 [WIB37171.1]
GH2 (4): DEJ15_15925 (fragment) [WIB37094.1]; DEJ15_04640 [WIB36434.1]; DEJ15_01900 (fragment) [WIB36059.1]; DEJ15_01905 (fragment) [WIB37128.1]
GH3 (3): DEJ15_03620 (fragment) [WIB36277.1]; DEJ15_01895 (fragment) [WIB36058.1]; DEJ15_01860 (fragment) [WIB36051.1]
GH5 (1): DEJ15_07330 (fragment) [WIB36814.1]
GH6 (2): DEJ15_07850 [WIB36884.1]; DEJ15_13255 (fragment) [WIB35293.1]
GH8 (1): DEJ15_07030 [WIB36772.1]
GH10 (1): DEJ15_15740 [WIB35594.1]
GH13 (6): DEJ15_14925 (fragment) [WIB35498.1]; DEJ15_14935 (fragment) [WIB35500.1]; DEJ15_12370 [WIB35177.1]; DEJ15_07050 (TreY) [WIB36994.1]; DEJ15_13550 [WIB35325.1]; DEJ15_14930 (fragment) [WIB35499.1]
GH15 (1): DEJ15_03705 [WIB36291.1]
GH16 (2): DEJ15_16160 [WIB35658.1]; DEJ15_08170 (fragment) [WIB36920.1]
GH18 (3): DEJ15_07345 [WIB36816.1]; DEJ15_15350 [WIB35553.1]; DEJ15_10590 (fragment) [WIB34961.1]
GH20 (1): DEJ15_02430 (fragment) [WIB36120.1]
GH25 (1): DEJ15_13240 [WIB35290.1]
GH26 (3): DEJ15_03190 [WIB36219.1]; DEJ15_05990 (OpgC) [WIB36643.1]; DEJ15_09930 (fragment) [WIB37021.1]
GH31 (2): DEJ15_15895 (fragment) [WIB35617.1]; DEJ15_15900 (fragment) [WIB35618.1]
GH36 (1): DEJ15_14630 [WIB37070.1]
GH43 (1): DEJ15_05860 (fragment) [WIB37184.1]
GH51 (1): DEJ15_15010 [WIB35510.1]
GH55 (2): DEJ15_01615 (fragment) [WIB36013.1]; DEJ15_02645 [WIB36147.1]
GH65 (1): DEJ15_01090 (fragment) [WIB37121.1]
GH81 (2): DEJ15_00980 (fragment) [WIB35916.1]; DEJ15_00975 (fragment) [WIB35915.1]
GH92 (2): DEJ15_07370 (fragment) [WIB36818.1]; DEJ15_00150 [WIB35810.1]
GH92+CBMnc (1): DEJ15_04055 [WIB36340.1]
GH114 (1): DEJ15_00930 [WIB35909.1]
GH158 (1): DEJ15_05835 [WIB36618.1]
GT1 (2): DEJ15_10580 (fragment) [WIB34959.1]; DEJ15_09640 (fragment) [WIB34831.1]
GT2 (16): DEJ15_13035 [WIB35257.1]; DEJ15_13165 (fragment) [WIB35278.1]; DEJ15_05175 (fragment) [WIB36518.1]; DEJ15_13130 [WIB35273.1]; DEJ15_05980 [WIB36641.1]; DEJ15_13105 [WIB35269.1]; DEJ15_05690 [WIB36599.1]; DEJ15_09925 [WIB34871.1]; DEJ15_03570 [WIB36271.1]; DEJ15_07015 [WIB36769.1]; DEJ15_00990 [WIB35918.1]; DEJ15_04535 [WIB36417.1]; DEJ15_13205 [WIB35285.1]; DEJ15_13125 (fragment) [WIB35272.1]; DEJ15_10355 [WIB34935.1]; DEJ15_08820 [WIB34731.1]
GT4 (13): DEJ15_10660 [WIB34970.1]; DEJ15_09375 (fragment) [WIB34784.1]; DEJ15_08585 [WIB36980.1]; DEJ15_13280 (fragment) [WIB35297.1]; DEJ15_13160 (fragment) [WIB35277.1]; DEJ15_11125 [WIB37034.1]; DEJ15_13410 (fragment) [WIB35310.1]; DEJ15_13285 (fragment) [WIB35298.1]; DEJ15_04555 (fragment) [WIB36421.1]; DEJ15_05180 [WIB36519.1]; DEJ15_13405 (fragment) [WIB35309.1]; DEJ15_13155 (fragment) [WIB35276.1]; DEJ15_13230 (fragment) [WIB35288.1]
GT9 (2): DEJ15_10670 (fragment) [WIB34971.1]; DEJ15_10640 [WIB34967.1]
GT39 (1): DEJ15_15650 [WIB35584.1]
GT51 (1): DEJ15_13620 (fragment) [WIB35332.1]
GT83 (1): DEJ15_15585 (fragment) [WIB35575.1]
GT119 (2): DEJ15_08975 (FtsW) [WIB34744.1]; DEJ15_02245 [WIB36099.1]
GTnc (3): DEJ15_13200 [WIB35284.1]; DEJ15_13135 (fragment) [WIB37054.1]; DEJ15_10620 (fragment) [WIB34964.1]
CE9 (3): DEJ15_01305 (fragment) [WIB35965.1]; DEJ15_01310 (fragment) [WIB35966.1]; DEJ15_00130 (NagA) [WIB35806.1]
CBM2+CBM2 (1): DEJ15_10585 [WIB34960.1]
CBM32 (2): DEJ15_09700 (fragment) [WIB34842.1]; DEJ15_05840 [WIB36619.1]
CBM32+CBM32 (1): DEJ15_09705 [WIB34843.1]
CBM35 (1): DEJ15_05090 (fragment) [WIB36501.1]
CBM35+GH31 (1): DEJ15_05085 (fragment) [WIB36500.1]
CBM38+GH81 (1): DEJ15_09710 [WIB34844.1]
CBM48+GH13 (1): DEJ15_03090 (GlgX) (fragment) [WIB36209.1]
CBM50 (1): DEJ15_08010 [WIB36900.1]
CBM50+CBM50+CBM50+GH184 (1): DEJ15_08910 (fragment) [WIB34739.1]